TSC22D3: predicted functional interactions
Reactome functional interaction network. Organism: Homo sapiens.

- TSC22D3 has a predicted functional interaction (classifier score) with NFKB1 (0.89), TSC22D1 (0.92), TSC22D2 (0.92), TSC22D4 (0.92).